Organism: Corynebacterium aurimucosum ATCC 700975. Proteins placed by automatic annotation (unreviewed entries).

Sub-pathway: NH(3) and pyruvate from L-alanine
Step 1 of 1: alanine dehydrogenase (EC 1.4.1.1). Genes: ald (cauri_2048, C3PII7)
  L-alanine + NAD(+) + H2O = pyruvate + NH4(+) + NADH + H(+) [RHEA:18405]

Pathway: L-alanine degradation via dehydrogenase pathway (amino-acid degradation) in Corynebacterium aurimucosum ATCC 700975.
